Organism: Sphingobacterium yanglingense. Proteins placed by automatic annotation (unreviewed entries).

Sub-pathway: UDP from UMP (UMPK route)
Step 1 of 1: UMP kinase (EC 2.7.4.22). Genes: pyrH (CLV99_3129, A0A4R6WGL9)
  UMP + ATP = UDP + ADP [RHEA:24400]

Sub-pathway: CTP from UDP
Step 2 of 2: CTP synthase (glutamine hydrolyzing) (EC 6.3.4.2). Genes: pyrG (CLV99_0418, A0A4R6WL75)
  UTP + L-glutamine + ATP + H2O = CTP + L-glutamate + ADP + phosphate + 2 H(+) [RHEA:26426]
  L-glutamine + H2O = L-glutamate + NH4(+) [RHEA:15889]
  UTP + NH4(+) + ATP = CTP + ADP + phosphate + 2 H(+) [RHEA:16597]

Pathway: CTP biosynthesis via de novo pathway (pyrimidine metabolism) in Sphingobacterium yanglingense.
